Cellular respiration > tricarboxylic acid cycle > succinate dehydrogenase complex > assembly > flavinylation factor (SDHAF2)
Oryza sativa ssp. japonica, MapMan bin assignment (PLAZA 5.0)

Identifier: 2.3.6.2.1
Parent bin: Cellular respiration > tricarboxylic acid cycle > succinate dehydrogenase complex > assembly

Genes assigned to this bin (1):
- LOC4350629 (succinate dehydrogenase assembly factor 2, mitochondrial)
